N(7)-methylguanine-tRNA biosynthesis in Pacificimonas flava

Class: tRNA modification. Proteins placed by automatic annotation (unreviewed entries).

Member: tRNA (guanine(46)-N(7))-methyltransferase (EC 2.1.1.33). Genes: trmB (C725_1826, M2TM21), trmB (B5C34_00845, A0A219B8W3)
  guanosine(46) in tRNA + S-adenosyl-L-methionine = N(7)-methylguanosine(46) in tRNA + S-adenosyl-L-homocysteine [RHEA:42708]
